Pathway: Herpes simplex virus 1 infection - Grus americana (Whooping crane)
KEGG pathway game05168
Organism: Grus americana (Whooping crane) (Eukaryotes > Animals > Birds > other Neoaves)
The steps and any description are KEGG's general ones. This genome's genes are matched to them by orthology.
Only part of this genome's gene assignments is listed here.
Class: Human Diseases > Infectious disease: viral

Interactions and regulation (reference wiring, genes placed by orthology)
TRAF2/TRAF5 acts indirectly on CHUK/IKBKB (phosphorylation).
CHUK/IKBKB phosphorylates NFKBIA.
ITGB3 activates SRC.
SRC activates SYK.
SYK activates CARD9.
129205841 [TLR2] activates MYD88.
MYD88 activates the complex of IRAK4 + TRAF6.
The complex of IRAK4 + TRAF6 activates CHUK and the complex of TAB1/TAB2 + MAP3K7.
The complex of TAB1/TAB2 + MAP3K7 activates CHUK/IKBKB.
NFKB1/RELA induces expression of BIRC2, NFKB1 and RELA.
C3 binds C5.
NFKB1/RELA induces expression of 129215066 [CCL5], IL6 and IL12B/129205721 [IL12B].
TRAF3 activates TBK1.
PPP1CB/PPP1CA/PPP1CC inhibits EIF2S1 by dephosphorylation.
2-5A activates RNASEL.
IFNG activates IFNGR1.
IFNGR1 binds JAK1/JAK2.
JAK1/JAK2 activates STAT1 by phosphorylation.
SOCS3 inhibits JAK1/TYK2.
JAK1/TYK2 activates STAT1 by phosphorylation.
SRPK1 activates SRSF1 group (SRSF1, SRSF2, SRSF3, SRSF4, SRSF5, SRSF6, SRSF7) by phosphorylation.
SRSF1 group has lost its interaction with NXF1.
PIK3CB group (PIK3CB, PIK3CA, PIK3CD, PIK3R2, PIK3R1, PIK3R3) activates Phosphatidylinositol-3,4,5-trisphosphate.
Phosphatidylinositol-3,4,5-trisphosphate activates AKT2/AKT3/AKT1.
AKT2/AKT3/AKT1 inhibits the complex of TSC1 + TSC2.
The complex of TSC1 + TSC2 inhibits RHEB.
RHEB activates MTOR.
MTOR inhibits EIF4EBP1.
129197998 [TNFRSF1A] indirectly activates TRADD.
TRADD activates FADD.
FADD activates CASP8.
CASP8 activates CASP3 and BID.
BID activates BAK1.
BAK1 activates 129203180 [CYC].
129203180 [CYC] activates CASP9.
CASP9 activates CASP3.
BCL2 inhibits BAK1.
APAF1 activates CASP9.

Genes
PIK3CB (129209925): phosphatidylinositol-4,5-bisphosphate 3-kinase catalytic subunit alpha/beta/delta [K00922; EC 2.7.1.153]
PIK3CA (129210273): phosphatidylinositol-4,5-bisphosphate 3-kinase catalytic subunit alpha/beta/delta [K00922; EC 2.7.1.153]
PIK3CD (129215821): phosphatidylinositol-4,5-bisphosphate 3-kinase catalytic subunit alpha/beta/delta [K00922; EC 2.7.1.153]
RNASEL (129209281): ribonuclease L [K01165]
APAF1 (129201564): apoptotic protease-activating factor [K02084]
BCL2 (129203327): apoptosis regulator Bcl-2 [K02161]
CASP3 (129205749): caspase 3 [K02187; EC 3.4.22.56]
FADD (129206938): FAS-associated death domain protein [K02373]
NFKB1 (129206474): nuclear factor NF-kappa-B p105 subunit [K02580]
PIK3R2 (129197293): phosphoinositide-3-kinase regulatory subunit alpha/beta/delta [K02649]
PIK3R1 (129199282): phosphoinositide-3-kinase regulatory subunit alpha/beta/delta [K02649]
PIK3R3 (129209309): phosphoinositide-3-kinase regulatory subunit alpha/beta/delta [K02649]
129197998: tumor necrosis factor receptor superfamily member 1A [K03158]
TRADD (129212499): tumor necrosis factor receptor type 1-associated DEATH domain protein [K03171]
TRAF2 (129215339): TNF receptor-associated factor 2 [K03173; EC 2.3.2.27]
TRAF3 (129206980): TNF receptor-associated factor 3 [K03174]
TRAF6 (129206658): TNF receptor-associated factor 6 [K03175; EC 2.3.2.27]
EIF2S1 (129206600): translation initiation factor 2 subunit 1 [K03237]
EIF2B5 (129210022): translation initiation factor eIF-2B subunit epsilon [K03240]
EIF2B3 (129209308): translation initiation factor eIF-2B subunit gamma [K03241]
EIF2B2 (129206798): translation initiation factor eIF-2B subunit beta [K03754]
C3 (129198554): complement component 3 [K03990]
C5 (129215509): complement component 5 [K03994]
FASLG (129209393): tumor necrosis factor ligand superfamily member 6 [K04389]
CASP8 (129208279): caspase 8 [K04398; EC 3.4.22.61]
CASP9 (129215963): caspase 9 [K04399; EC 3.4.22.62]
TAB1 (129213512): TAK1-binding protein 1 [K04403]
TAB2 (129204394): TAK1-binding protein 2 [K04404]
MAP3K7 (129204368): mitogen-activated protein kinase kinase kinase 7 [K04427; EC 2.7.11.25]
JAK2 (129199872): Janus kinase 2 [K04447; EC 2.7.10.2]
AKT2 (129198646): RAC serine/threonine-protein kinase [K04456; EC 2.7.11.1]
AKT3 (129204010): RAC serine/threonine-protein kinase [K04456; EC 2.7.11.1]
AKT1 (129206591): RAC serine/threonine-protein kinase [K04456; EC 2.7.11.1]
CHUK (129208831): inhibitor of nuclear factor kappa-B kinase subunit alpha [K04467; EC 2.7.11.10]
BCL2L1 (129214110): Bcl-2-like 1 (apoptosis regulator Bcl-X) [K04570]
IFNG (129214507): interferon gamma [K04687]
SOCS3 (129214819): suppressor of cytokine signaling 3 [K04696]
BID (129204983): BH3 interacting domain death agonist [K04726]
MYD88 (129202959): myeloid differentiation primary response protein MyD88 [K04729]
IRAK4 (129208976): interleukin-1 receptor-associated kinase 4 [K04733; EC 2.7.11.1]
NFKBIA (129207400): NF-kappa-B inhibitor alpha [K04734]
RELA (129198750): transcription factor p65 [K04735]
IFNGR1 (129203919): interferon gamma receptor 1 [K05132]
TLR3 (129206262): toll-like receptor 3 [K05401]
IL6 (129203214): interleukin 6 [K05405]
TBK1 (129201710): TANK-binding kinase 1 [K05410; EC 2.7.11.10]
129205721: interleukin 12B [K05425]
IL12B (129212817): interleukin 12B [K05425]
SRC (129214249): tyrosine-protein kinase Src [K05704; EC 2.7.10.2]
SYK (129199788): spleen tyrosine kinase [K05855; EC 2.7.10.2]
NECTIN1 (129196168): poliovirus receptor-related protein 1 [K06081]
PPP1CB (129205307): serine/threonine-protein phosphatase PP1 catalytic subunit [K06269; EC 3.1.3.16]
PPP1CA (129207426): serine/threonine-protein phosphatase PP1 catalytic subunit [K06269; EC 3.1.3.16]
PPP1CC (129213762): serine/threonine-protein phosphatase PP1 catalytic subunit [K06269; EC 3.1.3.16]
ITGB3 (129195592): integrin beta 3 [K06493]
CD74 (129212655): CD74 antigen [K06505]
MTOR (129195167): serine/threonine-protein kinase mTOR [K07203; EC 2.7.11.1]
EIF4EBP1 (129196747): eukaryotic translation initiation factor 4E binding protein 1 [K07205]
TSC1 (129215659): tuberous sclerosis 1 [K07206]
TSC2 (129213190): tuberous sclerosis 2 [K07207]
RHEB (129203540): Ras homolog enriched in brain [K07208]
IKBKB (129196665): inhibitor of nuclear factor kappa-B kinase subunit beta [K07209; EC 2.7.11.10]
PTPN11 (129213630): tyrosine-protein phosphatase non-receptor type 11 [K07293; EC 3.1.3.48]
129215887: tyrosine-protein phosphatase non-receptor type 11 [K07293; EC 3.1.3.48]
PDIA3 (129210798): protein disulfide-isomerase A3 [K08056; EC 5.3.4.1]
CALR3 (129197453): calreticulin [K08057]
CALR (129198603): calreticulin [K08057]
129203180: cytochrome c [K08738]
POU2F3 (129196136): POU domain transcription factor, class 2 [K09364]
POU2F1 (129205877): POU domain transcription factor, class 2 [K09364]
TRAF5 (129204140): TNF receptor-associated factor 5 [K09849]
129205841: toll-like receptor 2 type-1 [K10159]
JAK1 (129209160): Janus kinase 1 [K11217; EC 2.7.10.2]
TYK2 (129198528): non-receptor tyrosine-protein kinase TYK2 [K11219; EC 2.7.10.2]
STAT1 (129207861): signal transducer and activator of transcription 1 [K11220]
129215066: C-C motif chemokine 5 [K12499]
RIGI (129199146): ATP-dependent RNA helicase DDX58 [K12646; EC 5.6.2.6]
CARD9 (129215682): caspase recruitment domain-containing protein 9 [K12794]
ALYREF (129214820): THO complex subunit 4 [K12881]
SRSF1 (129214964): serine/arginine-rich splicing factor 1 [K12890]
SRSF2 (129214678): serine/arginine-rich splicing factor 2/8 [K12891]
SRSF3 (129196479): serine/arginine-rich splicing factor 3 [K12892]
SRSF4 (129195897): serine/arginine-rich splicing factor 4/5/6 [K12893]
SRSF5 (129207177): serine/arginine-rich splicing factor 4/5/6 [K12893]
SRSF6 (129214117): serine/arginine-rich splicing factor 4/5/6 [K12893]
SRSF7 (129204802): serine/arginine-rich splicing factor 7 [K12896]
BAK1 (129196349): Bcl-2 homologous antagonist/killer [K14021]
NXF1 (129198753): nuclear RNA export factor [K14284]
SRPK1 (129196548): serine/threonine-protein kinase SRPK1 [K15409; EC 2.7.11.1]
BIRC2 (129200368): baculoviral IAP repeat-containing protein 2/3 [K16060]
HCFC2 (129212028): host cell factor 2 [K27390]
